Pathway: Teichoic acid biosynthesis - Ruania alkalisoli
KEGG pathway halt00552
Organism: Ruania alkalisoli (Prokaryotes > Bacteria > Actinomycetota > Ruania)
The steps and any description are KEGG's general ones. This genome's genes are matched to them by orthology.
Class: Metabolism > Glycan biosynthesis and metabolism

Teichoic acids (TAs) are a class of cell surface glycopolymers found in the cell wall of Gram-positive bacteria. They are anionic polymers consisting of glycerol phosphate (GroP) or ribitol phosphate (RboP) repeat units linked by phosphodiester bonds. There are two types of teichoic acids: wall teichoic acid (WTA), which is attached to peptidoglycan by a disaccharide linkage unit, and lipoteichoic acid (LTA), which is attached to the plasma membrane by the Glc-DAG anchor. The repat units of both WTA and LTA may further be modified by glycosyl residues and/or D-alanine esters, generating structural variations.

## Reactions
di-trans,poly-cis-Undecaprenyl diphosphate => di-trans,poly-cis-Undecaprenyl phosphate. di-trans,poly-cis-Undecaprenyl diphosphate + H2O <=> di-trans,poly-cis-Undecaprenyl phosphate + Orthophosphate (R05627, EC 3.6.1.27). Catalysed by undecaprenyl-diphosphatase: IM660_08790.
UDP-N-acetyl-D-glucosamine + di-trans,poly-cis-Undecaprenyl phosphate => N-Acetyl-alpha-D-glucosaminyl-diphospho-ditrans,octacis-undecaprenol. UDP-N-acetyl-D-glucosamine + di-trans,poly-cis-Undecaprenyl phosphate <=> N-Acetyl-alpha-D-glucosaminyl-diphospho-ditrans,octacis-undecaprenol + UMP (R12859, EC 2.7.8.33). Catalysed by UDP-GlcNAc:undecaprenyl-phosphate/decaprenyl-phosphate GlcNAc-1-phosphate transferase: IM660_13390.

## Compounds on the reference map, across all species
UDP-N-acetyl-alpha-D-glucosamine; Choline; D-Alanine; CDP-choline; Phosphatidylglycerol; CDP-glycerol; Choline phosphate; 1,2-Diacyl-sn-glycerol; CDP-ribitol; di-trans,poly-cis-Undecaprenyl diphosphate; UDP-2-acetamido-4-dehydro-2,6-dideoxyglucose; di-trans,poly-cis-Undecaprenyl phosphate; N-Acetyl-beta-D-mannosaminyl-(1->4)-N-acetyl-alpha-D-glucosaminyl-diphospho-ditrans,octacis-undecaprenol; UDP-D-glucose; UDP-D-galactose; UDP-N-acetyl-D-glucosamine; UDP-N-acetyl-D-galactosamine; UDP-N-acetyl-D-mannosamine; beta-GlcNAc-P-undecaprenol; N-Acetyl-alpha-D-glucosaminyl-diphospho-ditrans,octacis-undecaprenol; 4-O-[(2R)-1-Glycerophospho]-N-acetyl-beta-D-mannosaminyl-(1->4)-N-acetyl-alpha-D-glucosaminyl-diphospho-ditrans,octacis-undecaprenol; PolyGroP-WTA; alpha-Glycosylated WTA; Und-PP-GlcNAc-ManNAc-GroP-RboP; PolyRboP-WTA; beta-Glycosylated WTA; (Ala)1 (Glc)1 (GlcNAc)1 (Gro)1 (ManNAc)1 (Rib-ol)2 (*)1 (P)3 (PP-Und)1; (GlcNAc)1 (Gro)2 (ManNAc)1 (P)2 (PP-Und)1; (GlcNAc)1 (Gro)2 (ManNAc)1 (Rib-ol)1 (*)1 (P)3 (PP-Und)1; alpha-O-GlcNAcylated WTA; (Ala)1 (GlcNAc)2 (Gro)2 (ManNAc)1 (Rib-ol)1 (*)1 (P)3 (PP-Und)1; beta-O-GlcNAcylated WTA; (Ala)1 (GlcNAc)2 (Gro)2 (ManNAc)1 (Rib-ol)1 (*)1 (P)3 (PP-Und)1; (GlcNAc)2 (Gro)2 (ManNAc)1 (Rib-ol)1 (*)1 (P)3 (PP-Und)1; (Ala)1 (GlcNAc)2 (Gro)2 (ManNAc)1 (Rib-ol)1 (*)1 (P)3 (PP-Und)1; (Ala)1 (Glc)1 (GlcNAc)1 (Gro)2 (ManNAc)1 (*)1 (P)2 (PP-Und)1; beta-Glc-DAG; Glc2-DAG; GroP-Glc2DAG; Polyglycerolphosphate lipoteichoic acid; (DAG)1 (Glc)2 (GlcNAc)1 (Gro)2 (*)1 (P)2; (Ala)1 (DAG)1 (Glc)2 (GlcNAc)1 (Gro)2 (*)1 (P)2; alpha-Glc-DAG; GalGlc-DAG; GroP-Gal-Glc-DAG; Polyglycerolphosphate lipoteichoic acid; Und-P-Gal; (DAG)1 (Gal)2 (Glc)1 (Gro)2 (*)1 (P)2; (Ala)1 (DAG)1 (Gal)2 (Glc)1 (Gro)2 (*)1 (P)2; UDP-AATGal; (FucNAc4N)1 (PP-Und)1; (FucNAc4N)1 (Glc)1 (PP-Und)1; (FucNAc4N)1 (Glc)1 (Rib-ol)1 (P)1 (PP-Und)1; (FucNAc4N)1 (GalNAc)1 (Glc)1 (Rib-ol)1 (P)1 (PP-Und)1; (FucNAc4N)1 (GalNAc)2 (Glc)1 (Rib-ol)1 (P)1 (PP-Und)1; (Cho)1 (FucNAc4N)1 (GalNAc)2 (Glc)1 (Rib-ol)1 (P)2 (PP-Und)1; (Cho)2 (FucNAc4N)1 (GalNAc)2 (Glc)1 (Rib-ol)1 (P)3 (PP-Und)1; (Cho)4 (FucNAc4N)2 (GalNAc)4 (Glc)2 (Rib-ol)2 (*)1 (P)6 (PP-Und)1; (Cho)4 (DAG)1 (FucNAc4N)2 (GalNAc)4 (Glc)3 (Rib-ol)2 (*)1 (P)6

## Related pathways
Glycerolipid metabolism; Terpenoid backbone biosynthesis
